A KEGG organism pathway
Organism: Aptenodytes forsteri (emperor penguin) (Eukaryotes > Animals > Birds > other Neoaves)
Derived from the reference map by orthology, which does not show that the pathway is active here.
Only part of this genome's gene assignments is listed here.

Reactions
- L-Selenocysteine => L-Alanine + Hydrogen selenide. L-Selenocysteine + Reduced acceptor <=> Hydrogen selenide + L-Alanine + Acceptor (R03599, EC 4.4.1.16). Catalysed by selenocysteine lyase: SCLY (103903692).
- Hydrogen selenide => Selenophosphoric acid. ATP + Hydrogen selenide + H2O <=> AMP + Selenophosphoric acid + Orthophosphate (R03595, EC 2.7.9.3). Catalysed by selenide, water dikinase: SEPHS1 (103904133).
- O-Phosphoseryl-tRNA(Sec) + Selenophosphoric acid => L-Selenocysteinyl-tRNA(Sec). O-Phosphoseryl-tRNA(Sec) + Selenophosphoric acid + H2O <=> L-Selenocysteinyl-tRNA(Sec) + 2 Orthophosphate (R08224, EC 2.9.1.2). Catalysed by O-phospho-L-seryl-tRNASec:L-selenocysteinyl-tRNA synthase: SEPSECS (103893262).
- Selenate => Adenylyl selenate. ATP + Selenate <=> Diphosphate + Adenylyl selenate (R04929, EC 2.7.7.4). Catalysed by 3'-phosphoadenosine 5'-phosphosulfate synthase: PAPSS1 (103894231), PAPSS2 (103895506).
- Se-Methyl-L-selenocysteine => Methaneselenol. Se-Methyl-L-selenocysteine + H2O <=> Pyruvate + Ammonia + Methaneselenol (R09366, EC 4.4.1.1, 4.4.1.13). Catalysed by kynurenine---oxoglutarate transaminase / cysteine-S-conjugate beta-lyase / glutamine---phenylpyruvate transaminase: KYAT3 (103894518), KYAT1 (103905290); cystathionine gamma-lyase: CTH (103898480).
- Se-Methyl-L-selenocysteine => Methylselenopyruvate. Se-Methyl-L-selenocysteine + 4-Methylthio-2-oxobutanoic acid <=> Methylselenopyruvate + L-Methionine (R09373, EC 2.6.1.-). Catalysed by kynurenine---oxoglutarate transaminase / cysteine-S-conjugate beta-lyase / glutamine---phenylpyruvate transaminase: KYAT3, KYAT1.
- L-Selenocystathionine => Selenohomocysteine. L-Selenocystathionine + H2O <=> Selenohomocysteine + Ammonia + Pyruvate (R04941, EC 4.4.1.13). Catalysed by kynurenine---oxoglutarate transaminase / cysteine-S-conjugate beta-lyase / glutamine---phenylpyruvate transaminase: KYAT3, KYAT1.
- Selenohomocysteine => L-Selenomethionine. Selenohomocysteine + 5-Methyltetrahydropteroyltri-L-glutamate <=> L-Selenomethionine + Tetrahydropteroyltri-L-glutamate (R09365, EC 2.1.1.13). Catalysed by 5-methyltetrahydrofolate--homocysteine methyltransferase: MTR (103901035).
- L-Selenomethionine => Methaneselenol. L-Selenomethionine + H2O <=> Methaneselenol + Ammonia + 2-Oxobutanoate (R04770, EC 4.4.1.1). Catalysed by cystathionine gamma-lyase: CTH.
- L-Selenomethionine => Selenomethionyl-tRNA(Met). ATP + L-Selenomethionine + tRNA(Met) <=> AMP + Diphosphate + Selenomethionyl-tRNA(Met) (R04773, EC 6.1.1.10). Catalysed by methionyl-tRNA synthetase: MARS2 (103894120), MARS1 (103901314).
- Selenite => Hydrogen selenide. Hydrogen selenide + 3 NADP+ + 3 H2O <=> Selenite + 3 NADPH + 5 H+ (R03596, EC 1.8.1.9). Catalysed by thioredoxin reductase (NADPH): TXNRD2 (103894878), TXNRD3 (103903267), TXNRD1 (103906472).
- L-Seryl-tRNA(Sec) => O-Phosphoseryl-tRNA(Sec). L-Seryl-tRNA(Sec) + ATP <=> O-Phosphoseryl-tRNA(Sec) + ADP (R08223, EC 2.7.1.164). Catalysed by O-phosphoseryl-tRNA(Sec) kinase: PSTK (103897934).
- Methylselenic acid => Methaneselenol. 2 NADPH + 2 H+ + Methylselenic acid <=> 2 NADP+ + 2 H2O + Methaneselenol (R09372, EC 1.8.1.9). Catalysed by thioredoxin reductase (NADPH): TXNRD2, TXNRD3, TXNRD1.

Name of this pathway: Selenocompound metabolism - Aptenodytes forsteri (emperor penguin)
KEGG pathway afor00450
Class: Metabolism > Metabolism of other amino acids
